# Carbohydrate metabolism > sucrose metabolism > biosynthesis > cytosolic fructose-bisphosphate aldolase

Organism: Acer truncatum
Source: MapMan bin assignment (PLAZA 5.0)

Genes assigned to this bin (1):
- Atru.chr8.1627

Identifier: 3.1.2.2
Parent bin: Carbohydrate metabolism > sucrose metabolism > biosynthesis
